# RNA processing > RNA editing > adenosine deamination > TAD2-TAD3 tRNA adenosine deaminase complex > TAD3 component

Organism: Chondrus crispus
Source: MapMan bin assignment (Mercator4 X4, Ensembl Plants 39)

Genes assigned to this bin (1):
- CHC_T00003929001 (hypothetical protein)

Identifier: 16.6.1.1.2
Parent bin: RNA processing > RNA editing > adenosine deamination > TAD2-TAD3 tRNA adenosine deaminase complex
